Organism: Jonquetella anthropi DSM 22815. Proteins placed by automatic annotation (unreviewed entries).

Sub-pathway: CoA from (R)-pantothenate
Step 1 of 5: pantothenate kinase (EC 2.7.1.33). Genes: coaX (JonanDRAFT_0805, H0UKH4)
  (R)-pantothenate + ATP = (R)-4'-phosphopantothenate + ADP + H(+) [RHEA:16373]
Step 3 of 5: phosphopantothenoylcysteine decarboxylase (EC 4.1.1.36); phosphopantothenate--cysteine ligase (CTP) (EC 6.3.2.5). Genes: coaBC (JonanDRAFT_0990, H0UL03)
  N-[(R)-4-phosphopantothenoyl]-L-cysteine + H(+) = (R)-4'-phosphopantetheine + CO2 [RHEA:16793]
  (R)-4'-phosphopantothenate + L-cysteine + CTP = N-[(R)-4-phosphopantothenoyl]-L-cysteine + CMP + diphosphate + H(+) [RHEA:19397]
Step 4 of 5: pantetheine-phosphate adenylyltransferase (EC 2.7.7.3). Genes: coaD (JonanDRAFT_0559, H0UJV3)
  (R)-4'-phosphopantetheine + ATP + H(+) = 3'-dephospho-CoA + diphosphate [RHEA:19801]
Step 5 of 5: dephospho-CoA kinase (EC 2.7.1.24). Genes: coaE (JonanDRAFT_1392, H0UIL1)
  3'-dephospho-CoA + ATP = ADP + CoA + H(+) [RHEA:18245]

Pathway: coenzyme A biosynthesis (cofactor biosynthesis) in Jonquetella anthropi DSM 22815.
